A KEGG organism pathway
Organism: Thermus scotoductus (Prokaryotes > Bacteria > Deinococcota > Thermus)
Derived from the reference map by orthology, which does not show that the pathway is active here.

[Reaction sequence 1]
1. Chorismate => Anthranilate. Chorismate + Ammonia <=> Anthranilate + Pyruvate + H2O (R00985, EC 4.1.3.27). Catalysed by anthranilate synthase component I: trpE (TSC_c22650); anthranilate synthase component II: pabA (TSC_c22640). Alternatively: Chorismate + L-Glutamine <=> Anthranilate + Pyruvate + L-Glutamate (R00986, EC 4.1.3.27). Catalysed by anthranilate synthase component I: trpE; anthranilate synthase component II: pabA.
2. Anthranilate <=> N-(5-Phospho-D-ribosyl)anthranilate. N-(5-Phospho-D-ribosyl)anthranilate + Diphosphate <=> Anthranilate + 5-Phospho-alpha-D-ribose 1-diphosphate (R01073, EC 2.4.2.18). Catalysed by anthranilate phosphoribosyltransferase: trpD (TSC_c22630).
3. N-(5-Phospho-D-ribosyl)anthranilate <=> 1-(2-Carboxyphenylamino)-1-deoxy-D-ribulose 5-phosphate (R03509, EC 5.3.1.24). Catalysed by phosphoribosylanthranilate isomerase: trpF (TSC_c21540).
4. 1-(2-Carboxyphenylamino)-1-deoxy-D-ribulose 5-phosphate <=> Indoleglycerol phosphate. 1-(2-Carboxyphenylamino)-1-deoxy-D-ribulose 5-phosphate <=> Indoleglycerol phosphate + CO2 + H2O (R03508, EC 4.1.1.48). Catalysed by indole-3-glycerol phosphate synthase: trpC (TSC_c14970).
5. Indoleglycerol phosphate <=> L-Tryptophan. L-Serine + Indoleglycerol phosphate <=> L-Tryptophan + D-Glyceraldehyde 3-phosphate + H2O (R02722, EC 4.2.1.20). Catalysed by tryptophan synthase alpha chain: trpA (TSC_c17920); tryptophan synthase beta chain: trpB (TSC_c17930).

[Reaction sequence 2 (genes listed for only part of it)]
1. Phosphoenolpyruvate + D-Erythrose 4-phosphate => 2-Dehydro-3-deoxy-D-arabino-heptonate 7-phosphate. Phosphoenolpyruvate + D-Erythrose 4-phosphate + H2O <=> 2-Dehydro-3-deoxy-D-arabino-heptonate 7-phosphate + Orthophosphate (R01826, EC 2.5.1.54). Catalysed by 3-deoxy-7-phosphoheptulonate synthase: aroF1 (TSC_c07210); 3-deoxy-7-phosphoheptulonate synthase / chorismate mutase: aroF2 (TSC_c22870).
2. 2-Dehydro-3-deoxy-D-arabino-heptonate 7-phosphate => 3-Dehydroquinate. 2-Dehydro-3-deoxy-D-arabino-heptonate 7-phosphate <=> 3-Dehydroquinate + Orthophosphate (R03083, EC 4.2.3.4). Catalysed by 3-dehydroquinate synthase: TSC_c20730.
3. 3-Dehydroquinate <=> 3-Dehydroshikimate. 3-Dehydroquinate <=> 3-Dehydroshikimate + H2O (R03084, EC 4.2.1.10). Catalysed by 3-dehydroquinate dehydratase II: aroQ (TSC_c04930).
4. 3-Dehydroshikimate <=> Shikimate. Reaction R02413. No gene is listed for this step.
5. Shikimate => Shikimate 3-phosphate. ATP + Shikimate <=> ADP + Shikimate 3-phosphate (R02412, EC 2.7.1.71). Catalysed by shikimate kinase: aroK (TSC_c20720).
6. Shikimate 3-phosphate <=> 5-O-(1-Carboxyvinyl)-3-phosphoshikimate. Phosphoenolpyruvate + Shikimate 3-phosphate <=> Orthophosphate + 5-O-(1-Carboxyvinyl)-3-phosphoshikimate (R03460, EC 2.5.1.19). Catalysed by 3-phosphoshikimate 1-carboxyvinyltransferase: aroA (TSC_c20190).
7. 5-O-(1-Carboxyvinyl)-3-phosphoshikimate => Chorismate. 5-O-(1-Carboxyvinyl)-3-phosphoshikimate <=> Chorismate + Orthophosphate (R01714, EC 4.2.3.5). Catalysed by chorismate synthase: aroC1 (TSC_c13350), aroC2 (TSC_c20710).

[Reaction sequence 3]
1. Chorismate <=> Prephenate (R01715, EC 5.4.99.5). Catalysed by chorismate mutase: aroH (TSC_c13380); 3-deoxy-7-phosphoheptulonate synthase / chorismate mutase: aroF2.
2. Prephenate => Phenylpyruvate. Prephenate <=> Phenylpyruvate + H2O + CO2 (R01373, EC 4.2.1.51). Catalysed by prephenate dehydratase: pheA (TSC_c18030).
3. Phenylpyruvate <=> L-Phenylalanine. L-Phenylalanine + 2-Oxoglutarate <=> Phenylpyruvate + L-Glutamate (R00694, EC 2.6.1.1, 2.6.1.9). Catalysed by aspartate aminotransferase: TSC_c24520; histidinol-phosphate aminotransferase: TSC_c10570.

[Reaction sequence 4]
1. Chorismate <=> Prephenate. Reaction R01715 (aroH, aroF2), as in step 1 of reaction sequence 3.
2. Prephenate <=> 3-(4-Hydroxyphenyl)pyruvate. Prephenate + NAD+ <=> 3-(4-Hydroxyphenyl)pyruvate + CO2 + NADH + H+ (R01728, EC 1.3.1.12). Catalysed by prephenate dehydrogenase: tyrA (TSC_c07200).
3. 3-(4-Hydroxyphenyl)pyruvate <=> L-Tyrosine. L-Tyrosine + 2-Oxoglutarate <=> 3-(4-Hydroxyphenyl)pyruvate + L-Glutamate (R00734, EC 2.6.1.1, 2.6.1.9). Catalysed by aspartate aminotransferase: TSC_c24520; histidinol-phosphate aminotransferase: TSC_c10570.

[Further reactions]
- L-Arogenate => L-Phenylalanine. L-Arogenate <=> L-Phenylalanine + H2O + CO2 (R00691, EC 4.2.1.51). Catalysed by prephenate dehydratase: pheA.
- Indoleglycerol phosphate <=> Indole. Indoleglycerol phosphate <=> Indole + D-Glyceraldehyde 3-phosphate (R02340, EC 4.2.1.20). Catalysed by tryptophan synthase alpha chain: trpA; tryptophan synthase beta chain: trpB.
- Indole => L-Tryptophan. L-Serine + Indole <=> L-Tryptophan + H2O (R00674, EC 4.2.1.20). Catalysed by tryptophan synthase alpha chain: trpA; tryptophan synthase beta chain: trpB.

This pathway is Phenylalanine, tyrosine and tryptophan biosynthesis - Thermus scotoductus.
KEGG pathway tsc00400
Class: Metabolism > Amino acid metabolism

[Modules complete in this genome]
- Tryptophan biosynthesis, chorismate => tryptophan (M00023)
